KBase model GCF_000828715.1: One carbon pool by folate
Organism: Winogradskyella sp. PG-2
7 reactions and 4 genes.
The model file names no subsystems; reactions are grouped by the subsystem or pathway that their identifiers have in BiGG, VMH, KEGG or MetaCyc, so a group may be only a fragment of its pathway.

reaction | equation | compartment | EC | gene rule | PMID
rxn00910_c0: 5-methyltetrahydrofolate:NADP+ oxidoreductase | NADP + 5-Methyltetrahydrofolate <-> NADPH + H+ + 5-10-Methylenetetrahydrofolate | cytosol | 1.5.1.20 | WPG_RS05065 | -
rxn00907_c0: 5,10-methylenetetrahydrofolate:NADP+ oxidoreductase | NADP + 5-10-Methylenetetrahydrofolate <-> NADPH + 5-10-Methenyltetrahydrofolate | cytosol | 1.5.1.5 | WPG_RS02360 | -
rxn01211_c0: 5,10-Methenyltetrahydrofolate 5-hydrolase(decyclizing) | H2O + 5-10-Methenyltetrahydrofolate <-> H+ + 10-Formyltetrahydrofolate | cytosol | 3.5.4.9 | WPG_RS02360 | -
rxn04954_c0: 5-methyltetrahydrofolate:NAD+ oxidoreductase | NAD + 5-Methyltetrahydrofolate <-> NADH + H+ + 5-10-Methylenetetrahydrofolate | cytosol | 1.5.1.20 | WPG_RS05065 | -
rxn01653_c0: 5-Formyltetrahydrofolate cyclo-ligase (ADP-forming) | ATP + 5-Formyltetrahydrofolate -> ADP + Phosphate + 5-10-Methenyltetrahydrofolate | cytosol | 6.3.3.2 | WPG_RS07735 | -
rxn00686_c0: 5,6,7,8-Tetrahydrofolate:NADP+ oxidoreductase | NADP + Tetrahydrofolate <-> NADPH + H+ + Dihydrofolate | cytosol | 1.5.1.3 | WPG_RS03780 | -
rxn01602_c0: Dihydrofolate:NADP+ oxidoreductase | NADP + Dihydrofolate <-> NADPH + H+ + Folate | cytosol | 1.5.1.3 | WPG_RS03780 | -